NPAS4 regulates expression of target genes

Organism: Caenorhabditis elegans
Source: Reactome R-CEL-9768919

Inferred computationally, by protein orthology, from the curated human pathway; names of forms and residue numbers follow that pathway's proteins.

Evidence (PubMed): 23774321, 23598442, 25088421, 23656887, 22194569, 29429933, 23172225, 33411316, 14701734, 18815592, 34289353, 28082451, 34349016, 21368041, 20977903, 29222951

Parent pathway: Transcriptional Regulation by NPAS4

Steps (the source gives no order):

Step 1: NPAS4 binds ARNT
Reaction: aha-1 + cky-1 => NPAS4:ARNT
Compartment: nucleoplasm
Where:
  NPAS4:ARNT = complex of aha-1, cky-1
Evidence (PubMed): 19284974, 14701734

Step 2: NPAS4 binds ARNT2
Reaction: aha-1 + cky-1 => NPAS4:ARNT2
Compartment: nucleoplasm
Where:
  NPAS4:ARNT2 = complex of aha-1, cky-1
Evidence (PubMed): 19284974, 14701734, 30846309, 24465693

Genes (2): aha-1, cky-1